Organism: Kluyvera intermedia NCTC12125, genome GCF_900635475.1 (Gammaproteobacteria); 11 of 11 orthologous groups of one pathway present.

- IlvA, Threonine deaminase (COG1171; EC 4.3.1.19): EL028_RS16305 (WP_062777338.1, 514 aa), EL028_RS20350 (WP_062774268.1, 329 aa)
  L-threonine = 2-oxobutanoate + NH4(+)
- IlvB, Acetolactate synthase large subunit (COG0028; EC 2.2.1.6): EL028_RS16325 (WP_062777330.1, 548 aa), EL028_RS17240 (WP_062776707.1, 562 aa)
  2 pyruvate + H(+) = (2S)-2-acetolactate + CO2
- IlvH, Acetolactate synthase small subunit (COG0440; EC 2.2.1.6): EL028_RS13220 (WP_061282266.1, 163 aa), EL028_RS17245 (WP_062776709.1, 96 aa)
  2 pyruvate + H(+) = (2S)-2-acetolactate + CO2
- IlvC, Ketol-acid reductoisomerase (COG0059; EC 1.1.1.86): EL028_RS16290 (WP_062777343.1, 491 aa)
  (1) (2R)-2,3-dihydroxy-3-methylbutanoate + NADP(+) = (2S)-2-acetolactate + NADPH + H(+). (2) (2R,3R)-2,3-dihydroxy-3-methylpentanoate + NADP(+) = (S)-2-ethyl-2-hydroxy-3-oxobutanoate + NADPH + H(+)
- IlvD, Dihydroxyacid dehydratase (COG0129; EC 4.2.1.9): EL028_RS04265 (WP_062776154.1, 603 aa), EL028_RS16310 (WP_062777336.1, 616 aa)
  (2R)-2,3-dihydroxy-3-methylbutanoate = 3-methyl-2-oxobutanoate + H2O
- LeuA, Isopropylmalate synthase (COG0119; EC 2.3.3.13): EL028_RS13240 (WP_062771898.1, 523 aa)
  3-methyl-2-oxobutanoate + acetyl-CoA + H2O = (2S)-2-isopropylmalate + CoA + H(+)
- LeuC, 3-isopropylmalate dehydratase large subunit (COG0065; EC 4.2.1.33): EL028_RS13250 (WP_062771893.1, 466 aa)
  (2R,3S)-3-isopropylmalate = (2S)-2-isopropylmalate
- LeuD, 3-isopropylmalate dehydratase small subunit (COG0066; EC 4.2.1.33): EL028_RS13255 (WP_062771890.1, 201 aa)
  (2R,3S)-3-isopropylmalate = (2S)-2-isopropylmalate
- IlvE, Branched-chain amino acid aminotransferase (COG0115; EC 2.6.1.42): EL028_RS08035 (WP_062777887.1, 269 aa), EL028_RS16315 (WP_062777334.1, 309 aa)
  L-leucine + 2-oxoglutarate = 4-methyl-2-oxopentanoate + L-glutamate
- AspB, Alanine aminotransferase (COG0436; EC 2.6.1.2): EL028_RS01435 (WP_062772760.1, 408 aa), EL028_RS01710 (WP_062772615.1, 405 aa), EL028_RS10510 (WP_062775231.1, 386 aa)
  L-alanine + 2-oxoglutarate = pyruvate + L-glutamate
- TyrB, Aromatic amino acid transferase (COG1448; EC 2.6.1.57): EL028_RS09010 (WP_062777530.1, 396 aa), EL028_RS15400 (WP_062778038.1, 397 aa)
  an aromatic L-alpha-amino acid + 2-oxoglutarate = an aromatic oxo-acid + L-glutamate

Pathway or system: Isoleucine, leucine, valine biosynthesis.
